Histidine metabolism in Proteiniphilum acetatigenes DSM 18083
Subsystem of AGORA2 Proteiniphilum acetatigenes DSM 18083, a genome-scale metabolic model of Proteiniphilum acetatigenes DSM 18083, version 2.01. It holds 14 reactions and 13 genes.
Reactions are grouped by the subsystem they have in other AGORA2 strains.

1. ATP phosphoribosyltransferase (ATPPRT), EC 2.4.2.17
   ATP + 5-Phospho-alpha-D-ribose 1-diphosphate -> Diphosphate + 1-(5-Phosphoribosyl)-ATP  (cytoplasm)
   Genes: F597_RS0107660

2. phosphoribosyl-ATP pyrophosphatase (PRATPP), EC 3.6.1.31
   Water + 1-(5-Phosphoribosyl)-ATP -> proton + Diphosphate + 1-(5-Phosphoribosyl)-AMP  (cytoplasm)
   Genes: F597_RS0107625 and F597_RS0107625

3. phosphoribosyl-AMP cyclohydrolase (PRAMPC), EC 3.5.4.19
   Water + 1-(5-Phosphoribosyl)-AMP -> 1-(5-Phosphoribosyl)-5-[(5-phosphoribosylamino)methylideneamino]imidazole-4-carboxamide  (cytoplasm)
   Genes: F597_RS0107625 and F597_RS0107625

4. 1-(5-phosphoribosyl)-5-[(5-phosphoribosylamino)methylideneamino)imidazole-4-carboxamide isomerase (PRMICI), EC 5.3.1.16
   1-(5-Phosphoribosyl)-5-[(5-phosphoribosylamino)methylideneamino]imidazole-4-carboxamide <-> 5-[(5-phospho-1-deoxyribulos-1-ylamino)methylideneamino]-1-(5-phosphoribosyl)imidazole-4-carboxamide  (cytoplasm)
   Genes: F597_RS0107635

5. Imidazole-glycerol-3-phosphate synthase (IG3PS), EC 2.4.2.-
   L-glutamine + 5-[(5-phospho-1-deoxyribulos-1-ylamino)methylideneamino]-1-(5-phosphoribosyl)imidazole-4-carboxamide -> 5-Amino-1-(5-Phospho-D-ribosyl)imidazole-4-carboxamide + D-erythro-1-(Imidazol-4-yl)glycerol 3-phosphate + L-glutamate + proton  (cytoplasm)
   Genes: F597_RS0107630 and F597_RS0107640

6. imidazoleglycerol-phosphate dehydratase (IGPDH), EC 4.2.1.19
   D-erythro-1-(Imidazol-4-yl)glycerol 3-phosphate -> Water + 3-(Imidazol-4-yl)-2-oxopropyl phosphate  (cytoplasm)
   Genes: F597_RS0107645

7. Histidinol-phosphate aminotransferase (EC 2.6.1.9) (HSTPTr)
   2-Oxoglutarate + L-Histidinol phosphate <-> L-glutamate + 3-(Imidazol-4-yl)-2-oxopropyl phosphate  (cytoplasm)
   Genes: unknown gene and F597_RS0107650

8. histidinol-phosphatase (HISTP), EC 3.1.3.15
   Water + L-Histidinol phosphate -> L-Histidinol + hydrogenphosphate  (cytoplasm)
   Genes: F597_RS0107645

9. L-histidinol:NAD+ oxidoreductase (HISTDOX)
   L-Histidinol + Nicotinamide adenine dinucleotide <-> proton + L-Histidinal + Nicotinamide adenine dinucleotide - reduced  (cytoplasm)
   Genes: F597_RS0107655

10. L-histidinal:NAD+ oxidoreductase (HISTLOX)
   Water + L-Histidinal + Nicotinamide adenine dinucleotide -> 2 proton + L-histidine + Nicotinamide adenine dinucleotide - reduced  (cytoplasm)
   Genes: F597_RS0107655

11. Histidase (HISD), EC 4.3.1.3
   L-histidine -> Ammonium + Urocanate  (cytoplasm)
   Genes: F597_RS0116025 or F597_RS0105805

12. Urocanase (URCN), EC 4.2.1.49
   Water + Urocanate -> 4-Imidazolone-5-propanoate  (cytoplasm)
   Genes: F597_RS0116000

13. Imidazolonepropionase (IZPN), EC 3.5.2.7
   4-Imidazolone-5-propanoate + Water -> N-Formimidoyl-L-glutamate + proton  (cytoplasm)
   Genes: F597_RS0116010

14. iad[c] amidohydrolase (INHINDH), EC 3.5.1.4
   Water + Indole-3-acetamide -> indole-3-acetate + Ammonium  (cytoplasm)
   Genes: F597_RS0105495